Pathway: Tyrosine metabolism - Planococcus halotolerans
KEGG pathway play00350
Organism: Planococcus halotolerans (Prokaryotes > Bacteria > Bacilli > Planococcus)
The steps and any description are KEGG's general ones. This genome's genes are matched to them by orthology.
Only part of this genome's gene assignments is listed here.
Class: Metabolism > Amino acid metabolism

Reactions:
L-Tyrosine <=> 3-(4-Hydroxyphenyl)pyruvate. L-Tyrosine + 2-Oxoglutarate <=> 3-(4-Hydroxyphenyl)pyruvate + L-Glutamate (R00734, EC 2.6.1.1, 2.6.1.9). Catalysed by aspartate aminotransferase: DNR44_011240; histidinol-phosphate aminotransferase: DNR44_002090.
4-Hydroxyphenylacetaldehyde => 4-Hydroxyphenylethanol. 4-Hydroxyphenylethanol + NAD+ <=> 4-Hydroxyphenylacetaldehyde + NADH + H+ (R04304, EC 1.1.1.90). Catalysed by aryl-alcohol dehydrogenase: DNR44_004900.
2,4-Dihydroxyhept-2-enedioate => Succinate semialdehyde. Succinate semialdehyde + Pyruvate <=> 2,4-Dihydroxyhept-2-enedioate (R01647, EC 4.1.2.52). Catalysed by 4-hydroxy-2-oxoheptanedioate aldolase: DNR44_005615.
Succinate semialdehyde => Succinate. Succinate semialdehyde + NAD+ + H2O <=> Succinate + NADH + H+ (R00713, EC 1.2.1.16). Catalysed by succinate-semialdehyde dehydrogenase / glutarate-semialdehyde dehydrogenase: DNR44_008815.
Succinate semialdehyde => Succinate. Succinate semialdehyde + NADP+ + H2O <=> Succinate + NADPH + H+ (R00714, EC 1.2.1.16, 1.2.1.79). Catalysed by succinate-semialdehyde dehydrogenase / glutarate-semialdehyde dehydrogenase: DNR44_008815.
3,4-Dihydroxyphenylethyleneglycol <=> 3,4-Dihydroxymandelaldehyde. 3,4-Dihydroxyphenylethyleneglycol + NAD+ <=> 3,4-Dihydroxymandelaldehyde + NADH + H+ (R04880, EC 1.1.1.1). Catalysed by S-(hydroxymethyl)glutathione dehydrogenase / alcohol dehydrogenase: DNR44_007190.
